Shewanella sp. MR-7
===================

Carbohydrate-active enzymes of this genome, by CAZy family (locus or protein name [GenBank protein]).
Taxonomy ID: 60481
Lineage: cellular organisms; Bacteria; Pseudomonadati; Pseudomonadota; Gammaproteobacteria; Alteromonadales; Shewanellaceae; Shewanella; unclassified Shewanella
Glycoside Hydrolases (GH) in 34 proteins; GlycosylTransferases (GT) in 23 proteins; Carbohydrate Esterases (CE) in 3 proteins; Auxiliary Activitys (AA) in 1 proteins; Carbohydrate-Binding Modules (CBM) in 10 proteins

GH3 (1): Shewmr7_1805 [ABI42797.1]
GH13 (4): Shewmr7_0062 [ABI41068.1]; Shewmr7_2209 [ABI43197.1]; Shewmr7_2211 [ABI43199.1]; Shewmr7_2212 [ABI43200.1]
GH15 (1): Shewmr7_2109 [ABI43097.1]
GH18+CBM5+CBM5 (1): Shewmr7_2888 [ABI43872.1]
GH20 (1): Shewmr7_3018 [ABI44002.1]
GH23 (3): Shewmr7_1308 [ABI42307.1]; Shewmr7_1863 [ABI42852.1]; Shewmr7_3923 [ABI44900.1]
GH23+CBM50+CBM50 (1): Shewmr7_0538 [ABI41541.1]
GH23+CBM50+CBM50+CBM50 (1): Shewmr7_2239 [ABI43227.1]
GH43 (5): Shewmr7_1976 [ABI42965.1]; Shewmr7_1980 [ABI42969.1]; Shewmr7_1983 [ABI42972.1]; Shewmr7_1984 [ABI42973.1]; Shewmr7_1992 [ABI42981.1]
GH43+CBM13 (1): Shewmr7_1979 [ABI42968.1]
GH73 (1): Shewmr7_1337 [ABI42336.1]
GH77 (1): Shewmr7_2837 [ABI43821.1]
GH92 (2): Shewmr7_3384 [ABI44366.1]; Shewmr7_3385 [ABI44367.1]
GH97 (1): Shewmr7_2102 [ABI43090.1]
GH103 (3): Shewmr7_1054 [ABI42053.1]; Shewmr7_2248 [ABI43236.1]; Shewmr7_2341 [ABI43328.1]
GH109 (2): Shewmr7_2602 [ABI43587.1]; Shewmr7_1440 [ABI42439.1]
GH146 (1): Shewmr7_1982 [ABI42971.1]
GHnc (2): Shewmr7_1957 [ABI42946.1]; Shewmr7_3060 [ABI44044.1]
GT1 (1): Shewmr7_0410 [ABI41413.1]
GT2 (5): Shewmr7_0420 [ABI41423.1]; Shewmr7_2147 [ABI43135.1]; Shewmr7_2457 [ABI43442.1]; Shewmr7_3681 [ABI44661.1]; Shewmr7_3977 [ABI44954.1]
GT4 (3): Shewmr7_3984 [ABI44961.1]; Shewmr7_3985 [ABI44962.1]; Shewmr7_3987 [ABI44964.1]
GT5 (1): Shewmr7_2832 [ABI43816.1]
GT9 (1): Shewmr7_3988 [ABI44965.1]
GT19 (1): Shewmr7_2695 [ABI43680.1]
GT26 (1): Shewmr7_1395 [ABI42394.1]
GT28 (1): Shewmr7_0386 [ABI41389.1]
GT30 (1): Shewmr7_3990 [ABI44967.1]
GT35 (1): Shewmr7_2834 [ABI43818.1]
GT51 (3): Shewmr7_0241 [ABI41246.1]; Shewmr7_0895 [ABI41894.1]; Shewmr7_3406 [ABI44387.1]
GT83 (1): Shewmr7_3975 [ABI44952.1]
GT104 (1): Shewmr7_1938 [ABI42927.1]
GTnc (2): Shewmr7_1389 (fragment) [ABI42388.1]; Shewmr7_1423 [ABI42422.1]
CE9 (2): Shewmr7_2598 [ABI43583.1]; Shewmr7_3015 [ABI43999.1]
CE11 (1): Shewmr7_0391 [ABI41394.1]
AA10+CBM73 (1): Shewmr7_0947 [ABI41946.1]
CBM48+GH13 (2): Shewmr7_2835 [ABI43819.1]; Shewmr7_2836 [ABI43820.1]
CBM50 (3): Shewmr7_0028 [ABI41034.1]; Shewmr7_3435 [ABI44416.1]; Shewmr7_1193 [ABI42192.1]